# Wnt signaling pathway - Aotus nancymaae (Ma's night monkey)
KEGG pathway anan04310
Organism: Aotus nancymaae (Ma's night monkey) (Eukaryotes > Animals > Mammals > Primates)
Projected from a reference pathway through KEGG orthologs, so not all of it need apply to this organism.
Class: Environmental Information Processing > Signal transduction

[Interactions and regulation (reference wiring, genes placed by orthology)]
Key: -> activation, -| inhibition, => induced expression, =| repressed expression, --- binding, -+- dissociation, ..> indirect effect, -/- lost interaction, ... state change.
RSPO1 group (RSPO1, RSPO2, RSPO3, RSPO4) is linked to LGR4/LGR5/LGR6 (relation type not given)
RSPO1 group -| RNF43; ZNRF3
ZNRF3 -| FZD2 group (FZD2, FZD3, FZD4, FZD5, FZD8, FZD6, FZD7, FZD1, FZD9, FZD10)
FZD2 group ..> DVL3/DVL2/DVL1
DVL3/DVL2/DVL1 -| GSK3B
DVL3/DVL2/DVL1 --- CSNK2A2 group (CSNK2A2, CSNK2A1, CSNK2B, 105714894 [CSNK2B])
GSK3B --- FRAT1/FRAT2/105718524 [FRAT2]
GSK3B -| CTNNB1 (phosphorylation)
FRAT1/FRAT2/105718524 [FRAT2] --- DVL3/DVL2/DVL1
CTNNB1 -> TCF7 group (TCF7, TCF7L1, TCF7L2, LEF1)
TCF7 group => MYC; JUN; FOSL1; CCND1 group (CCND1, CCND2, CCND3, 135268097 [CCND3]); PPARD; MMP7
RNF43 -| FZD2 group
PORCN -> WNT2 group (WNT2, WNT2B, WNT4, WNT5A, WNT5B, WNT6, WNT7A, WNT7B, WNT8A, WNT9B, WNT9A, WNT10B, WNT10A, WNT11, WNT16, WNT1)
WNT2 group -> FZD2 group; LRP6/LRP5/110568512 [LRP5_6]
LRP6/LRP5/110568512 [LRP5_6] --- FZD2 group
CER1 -| WNT2 group
NOTUM -| WNT2 group
SFRP1 group (SFRP1, SFRP2, FRZB, SFRP4) -| WNT2 group; FZD2 group
PRKACB group (PRKACB, PRKACG, PRKACA, 105718960 [PKA], 105731947 [PKA]) --- PSEN1
PRKACB group -| GSK3B
PRKACB group phosphorylates CTNNB1
PSEN1 -> CTNNB1
CSNK1A1/CSNK1A1L/105733190 [CSNK1A] --- AXIN1/AXIN2; CTNNB1
AXIN1/AXIN2 --- CSNK1E; DVL3/DVL2/DVL1; GSK3B; APC2/APC; CTNNB1
APC2/APC --- CTNNB1; DVL3/DVL2/DVL1
LZTS2 -| CTNNB1
MAP3K7 phosphorylates NLK/135277224 [NLK]
NLK/135277224 [NLK] -| TCF7 group (phosphorylation)
CHD8 -| CTNNB1
RUVBL1 --- TCF7 group; CTNNB1
SMAD4 -> TCF7 group
CREBBP/EP300 --- TCF7 group
WIF1 -| WNT2 group
DKK2/DKK1/DKK4 -| LRP6/LRP5/110568512 [LRP5_6]
SOST -| LRP6/LRP5/110568512 [LRP5_6]
BAMBI -> LRP6/LRP5/110568512 [LRP5_6]; FZD2 group (binding/association)
BAMBI -> DVL3/DVL2/DVL1
APCDD1/APCDD1L -| WNT2 group; LRP6/LRP5/110568512 [LRP5_6]
NKD1/NKD2 -> DVL3/DVL2/DVL1
NKD1/NKD2 -| DVL3/DVL2/DVL1
DVL3/DVL2/DVL1 ..> RAC1/RAC2/RAC3
DVL3/DVL2/DVL1 --- VANGL2/VANGL1; PRICKLE4 group (PRICKLE4, PRICKLE1, PRICKLE2, PRICKLE3)
PRICKLE4 group --- VANGL2/VANGL1
RAC1/RAC2/RAC3 -> MAPK10/MAPK8/MAPK9
SENP2/105719356 [SENP2] -| DVL3/DVL2/DVL1
TP53 ..> SIAH1
SIAH1 --- CACYBP/135268797 [CACYBP]; CTNNB1
CACYBP/135268797 [CACYBP] --- SKP1/105708035 [SKP1]/105719089 [SKP1]
SKP1/105708035 [SKP1]/105719089 [SKP1] --- TBL1X/TBL1XR1
TBL1X/TBL1XR1 --- APC2/APC
TBL1X/TBL1XR1 ubiquitinates CTNNB1
APC2/APC --- SKP1/105708035 [SKP1]/105719089 [SKP1]
BTRC/FBXW11 ubiquitinates CTNNB1
BTRC/FBXW11 --- SKP1/105708035 [SKP1]/105719089 [SKP1]
SKP1/105708035 [SKP1]/105719089 [SKP1] --- CUL1
CUL1 --- RBX1/105716995 [RBX1]
CTNNBIP1 -| CTNNB1
MCC -| CCAR2
CCAR2 -| SIRT1
SIRT1 -| CTNNB1
SOX17 -| TCF7 group
CTBP2/CTBP1/135269456 [CTBP] -| TCF7 group
TLE2 group (TLE2, TLE6, TLE3, TLE4, TLE7, 105725260 [GRO]) -| TCF7 group
CTNND2 -| TCF7 group
RHOA/105716793 [RHOA] ..> MAPK10/MAPK8/MAPK9
RHOA/105716793 [RHOA] -+- DAAM1/DAAM2
RHOA/105716793 [RHOA] -> ROCK2
DAAM1/DAAM2 --- DVL3/DVL2/DVL1
WNT11 -> FZD2 group
FZD2 group --- GPC4; ROR2; RYK
INVS --- DVL3/DVL2/DVL1
WNT5A/WNT5B -> FZD2 group
FZD2 group ..> PLCB1 group (PLCB1, PLCB4, PLCB2, PLCB3)
PLCB1 group is linked to CAMK2B group (CAMK2B, CAMK2A, CAMK2G, CAMK2D, 105726635 [CAMK2]), PPP3CC group (PPP3CC, PPP3CA, PPP3CB, PPP3R2, PPP3R1) and PRKCA/PRKCB/PRKCG via Calcium cation
PPP3CC group dephosphorylates NFATC1 group (NFATC1, NFATC2, NFATC3, NFATC4)

[Genes]
PORCN (105730438): O-palmitoleoyl transferase [K00181; EC 2.3.1.250]
WNT2 (105720427): wingless-type MMTV integration site family, member 2 [K00182]
WNT2B (105726973): wingless-type MMTV integration site family, member 2 [K00182]
WNT4 (105708630): wingless-type MMTV integration site family, member 4 [K00408]
WNT5A (105722931): wingless-type MMTV integration site family, member 5 [K00444]
WNT5B (105733743): wingless-type MMTV integration site family, member 5 [K00444]
WNT6 (105712926): wingless-type MMTV integration site family, member 6 [K00445]
WNT7A (105730979): wingless-type MMTV integration site family, member 7 [K00572]
WNT7B (110567846): wingless-type MMTV integration site family, member 7 [K00572]
WNT8A (105704730): protein Wnt-8a [K00714]
WNT9B (105711194): wingless-type MMTV integration site family, member 9 [K01064]
WNT9A (105731063): wingless-type MMTV integration site family, member 9 [K01064]
WNT10B (105709430): wingless-type MMTV integration site family, member 10 [K01357]
WNT10A (105712706): wingless-type MMTV integration site family, member 10 [K01357]
WNT11 (105729006): wingless-type MMTV integration site family, member 11 [K01384]
MMP7 (105719222): matrix metalloproteinase-7 (matrilysin, uterine) [K01397; EC 3.4.24.23]
WNT16 (105732008): wingless-type MMTV integration site family, member 16 [K01558]
CER1 (105718024): cerberus 1 [K01645]
WIF1 (105712029): WNT inhibitory factor 1 [K01691]
APC2 (105705869): adenomatosis polyposis coli protein [K02085]
APC (105729395): adenomatosis polyposis coli protein [K02085]
CTNNB1 (105722553): catenin beta 1 [K02105]
AXIN1 (105728349): axin 1 [K02157]
DKK2 (105706319): dickkopf 1/2/4 [K02165]
DKK1 (105727597): dickkopf 1/2/4 [K02165]
DKK4 (105733535): dickkopf 1/2/4 [K02165]
SFRP1 (105733493): secreted frizzled-related protein 1 [K02166]
SFRP2 (105714555): secreted frizzled-related protein 2 [K02176]
SFRP4 (105723334): secreted frizzled-related protein 4 [K02185]
FZD2 (105711307): frizzled 2 [K02235]
FZD3 (105705425): frizzled 3 [K02329]
DVL3 (105720661): segment polarity protein dishevelled [K02353]
DVL2 (105720770): segment polarity protein dishevelled [K02353]
DVL1 (105727794): segment polarity protein dishevelled [K02353]
FZD4 (105728932): frizzled 4 [K02354]
FZD5 (105712875): frizzled 5/8 [K02375]
FZD8 (135271390): frizzled 5/8 [K02375]
FZD6 (105732756): frizzled 6 [K02376]
FZD7 (105712905): frizzled 1/7 [K02432]
FZD1 (105716230): frizzled 1/7 [K02432]
TCF7 (105708982): transcription factor 7 [K02620]
PRKCA (105718208): protein kinase C alpha type isoform X3 [K02677; EC 2.7.11.13]
FZD9 (105714902): frizzled 9/10 [K02842]
FZD10 (105719709): frizzled 9/10 [K02842]
LRP6 (105704814): (RefSeq) low-density lipoprotein receptor-related protein 6 isoform X1 [K03068]
LRP5 (105717638): (RefSeq) low-density lipoprotein receptor-related protein 5 isoform X2 [K03068]
110568512: low-density lipoprotein receptor-related protein 6-like [K03068]
FRAT1 (105708138): proto-oncogene FRAT1 [K03069]
GSK3B (105725013): glycogen synthase kinase 3 beta [K03083; EC 2.7.11.26]
105708035: S-phase kinase-associated protein 1-like [K03094]
SKP1 (105708920): (RefSeq) S-phase kinase-associated protein 1 [K03094]
105719089: S-phase kinase-associated protein 1-like [K03094]
105718524: frequently rearranged in advanced T-cell lymphomas 2 [K03096]
FRAT2 (135273939): frequently rearranged in advanced T-cell lymphomas 2 [K03096]
CSNK2A2 (105713862): casein kinase II subunit alpha [K03097; EC 2.7.11.1]
CSNK2A1 (105719276): casein kinase II subunit alpha [K03097; EC 2.7.11.1]
CSNK2B (105706346): casein kinase II subunit beta [K03115]
105714894: casein kinase II subunit beta [K03115]
WNT1 (105709432): wingless-type MMTV integration site family, member 1 [K03209]
NKD1 (105730794): naked cuticle [K03213]
NKD2 (105732950): naked cuticle [K03213]
105719356: sentrin-specific protease 2 (axin associating molecule) [K03345; EC 3.4.22.68]
SENP2 (105721169): sentrin-specific protease 2 (axin associating molecule) [K03345; EC 3.4.22.68]
CUL1 (105711161): cullin 1 [K03347]
BTRC (105708217): F-box and WD-40 domain protein 1/11 [K03362]
FBXW11 (105723234): F-box and WD-40 domain protein 1/11 [K03362]
105716995: E3 ubiquitin-protein ligase RBX1 [K03868; EC 2.3.2.32]
RBX1 (105721831): E3 ubiquitin-protein ligase RBX1 [K03868; EC 2.3.2.32]
LGR5 (105709442): leucine-rich repeat-containing G protein-coupled receptor 5 [K04308]
LGR4 (105717383): leucine-rich repeat-containing G protein-coupled receptor 4 [K04309]
PRKACB (105710314): cAMP-dependent protein kinase catalytic subunit beta isoform X1 [K04345; EC 2.7.11.11]
PRKACG (105718555): LOW QUALITY PROTEIN: cAMP-dependent protein kinase catalytic subunit gamma [K04345; EC 2.7.11.11]
105718960: protein kinase A [K04345; EC 2.7.11.11]
PRKACA (105720944): cAMP-dependent protein kinase catalytic subunit alpha isoform X1 [K04345; EC 2.7.11.11]
105731947: protein kinase A [K04345; EC 2.7.11.11]
PPP3CC (105705353): serine/threonine-protein phosphatase 2B catalytic subunit [K04348; EC 3.1.3.16]
PPP3CA (105706267): serine/threonine-protein phosphatase 2B catalytic subunit [K04348; EC 3.1.3.16]
PPP3CB (105722614): serine/threonine-protein phosphatase 2B catalytic subunit [K04348; EC 3.1.3.16]
MYC (105716816): Myc proto-oncogene protein [K04377]
AXIN2 (105718202): axin 2 [K04385]
RAC1 (105719418): (RefSeq) ras-related C3 botulinum toxin substrate 1 isoform X1 [K04392]
MAP3K7 (105711483): mitogen-activated protein kinase kinase kinase 7 [K04427; EC 2.7.11.25]
MAPK10 (105707006): mitogen-activated protein kinase 10 isoform X1 [K04440; EC 2.7.11.24]
MAPK8 (105709180): mitogen-activated protein kinase 8 isoform X1 [K04440; EC 2.7.11.24]
MAPK9 (105716715): mitogen-activated protein kinase 9 isoform X1 [K04440; EC 2.7.11.24]
NFATC1 (105731635): nuclear factor of activated T-cells, cytoplasmic 1 [K04446]
JUN (105710356): transcription factor AP-1 [K04448]
TP53 (105720742): tumor protein p53 [K04451]
NLK (105715169): nemo like kinase [K04468; EC 2.7.11.24]
135277224: nemo like kinase [K04468; EC 2.7.11.24]
TCF7L1 (105707914): transcription factor 7-like 1 [K04490]
TCF7L2 (105714167): transcription factor 7-like 2 [K04491]
LEF1 (105706285): lymphoid enhancer-binding factor 1 [K04492]
CTNNBIP1 (105731757): beta-catenin-interacting protein 1 (inhibitor of beta-catenin and Tcf-4) [K04493]
CHD8 (105729281): chromodomain helicase DNA binding protein 8 [K04494; EC 5.6.2.-]
SOX17 (105724819): transcription factor SOX17 (SOX group F) [K04495]
CTBP2 (105717956): (RefSeq) C-terminal-binding protein 2 isoform X3 [K04496; EC 1.1.1.428]
CTBP1 (105727149): (RefSeq) C-terminal-binding protein 1 isoform X1 [K04496; EC 1.1.1.428]
135269456: C-terminal-binding protein 1-like [K04496; EC 1.1.1.428]
TLE2 (105705854): groucho [K04497]
TLE6 (105705855): groucho [K04497]
TLE3 (105716585): groucho [K04497]
TLE4 (105725257): groucho [K04497]
105725260: groucho [K04497]
TLE7 (135277209): groucho [K04497]
CREBBP (105709784): E1A/CREB-binding protein [K04498; EC 2.3.1.48]
EP300 (105721760): E1A/CREB-binding protein [K04498; EC 2.3.1.48]
RUVBL1 (105705458): RuvB-like protein 1 [K04499; EC 5.6.2.4]
SMAD4 (105725296): mothers against decapentaplegic homolog 4 [K04501]
FOSL1 (105724404): fos-like antigen 1 [K04502]
CCND1 (105717648): G1/S-specific cyclin-D1 [K04503]
PPARD (105723525): peroxisome proliferator-activated receptor delta [K04504]
PSEN1 (105707273): presenilin 1 [K04505; EC 3.4.23.-]
SIAH1 (105707389): E3 ubiquitin-protein ligase SIAH1 [K04506; EC 2.3.2.27]
CACYBP (105711606): calcyclin binding protein [K04507]
135268797: calcyclin binding protein [K04507]
TBL1X (105704641): transducin (beta)-like 1 [K04508]
TBL1XR1 (105705623): transducin (beta)-like 1 [K04508]
VANGL2 (105715351): vang-like [K04510]
VANGL1 (105721733): vang-like [K04510]
PRICKLE4 (105714618): prickle [K04511]
PRICKLE1 (105726246): prickle [K04511]
PRICKLE2 (105728953): prickle [K04511]
PRICKLE3 (105730412): prickle [K04511]
DAAM1 (105710048): dishevelled associated activator of morphogenesis [K04512]
DAAM2 (105725312): dishevelled associated activator of morphogenesis [K04512]
105716793: transforming protein RhoA [K04513]
RHOA (105727691): (RefSeq) transforming protein RhoA [K04513]
CAMK2B (105708081): calcium/calmodulin-dependent protein kinase type II subunit beta isoform X1 [K04515; EC 2.7.11.17]
CAMK2A (105716406): calcium/calmodulin-dependent protein kinase type II subunit alpha isoform X2 [K04515; EC 2.7.11.17]
CAMK2G (105722581): calcium/calmodulin-dependent protein kinase type II subunit gamma isoform X1 [K04515; EC 2.7.11.17]
105726635: calcium/calmodulin-dependent protein kinase (CaM kinase) II [K04515; EC 2.7.11.17]
CAMK2D (105731929): calcium/calmodulin-dependent protein kinase type II subunit delta isoform X1 [K04515; EC 2.7.11.17]
CELSR1 (105715229): cadherin EGF LAG seven-pass G-type receptor 1 [K04600]
CELSR2 (105727893): cadherin EGF LAG seven-pass G-type receptor 2 [K04601]
CELSR3 (105727668): cadherin EGF LAG seven-pass G-type receptor 3 [K04602]
ROR2 (105730769): receptor tyrosine kinase-like orphan receptor 2 [K05123; EC 2.7.10.1]
RYK (105716508): RYK receptor-like tyrosine kinase [K05128; EC 2.7.10.1]
PLCB1 (105719088): 1-phosphatidylinositol 4,5-bisphosphate phosphodiesterase beta-1 isoform X1 [K05858; EC 3.1.4.11]
PLCB4 (105719371): 1-phosphatidylinositol 4,5-bisphosphate phosphodiesterase beta-4 isoform X1 [K05858; EC 3.1.4.11]
PLCB2 (105724146): 1-phosphatidylinositol 4,5-bisphosphate phosphodiesterase beta-2 isoform X1 [K05858; EC 3.1.4.11]
PLCB3 (105724477): 1-phosphatidylinositol 4,5-bisphosphate phosphodiesterase beta-3 isoform X1 [K05858; EC 3.1.4.11]
PPP3R2 (105727320): serine/threonine-protein phosphatase 2B regulatory subunit [K06268]
PPP3R1 (105733274): serine/threonine-protein phosphatase 2B regulatory subunit [K06268]
RAC2 (105733767): Ras-related C3 botulinum toxin substrate 2 [K07860]
RAC3 (105717512): Ras-related C3 botulinum toxin substrate 3 [K07861]
GPC4 (105732287): glypican 4 [K08110]
LGR6 (105722179): leucine-rich repeat-containing G protein-coupled receptor 6 [K08399]
CSNK1A1 (105717904): casein kinase 1, alpha [K08957; EC 2.7.11.1]
CSNK1A1L (105726217): casein kinase 1, alpha [K08957; EC 2.7.11.1]
105733190: casein kinase 1, alpha [K08957; EC 2.7.11.1]
CSNK1E (105721787): casein kinase 1, epsilon [K08960; EC 2.7.11.1]
CCND2 (105719719): G1/S-specific cyclin-D2 [K10151]
CCND3 (105714624): G1/S-specific cyclin-D3 [K10152]
135268097: G1/S-specific cyclin-D3 [K10152]
BAMBI (105732173): BMP and activin membrane-bound inhibitor [K10162]
SIRT1 (105716686): NAD-dependent protein deacetylase sirtuin 1 [K11411; EC 2.3.1.286]
RNF43 (105712455): E3 ubiquitin-protein ligase RNF43 [K15694; EC 2.3.2.27]
ZNRF3 (105725789): E3 ubiquitin-protein ligase ZNRF3 [K16273; EC 2.3.2.27]
SOST (105711221): sclerostin [K16834]
NFATC2 (105727522): nuclear factor of activated T-cells, cytoplasmic 2 [K17332]
NFATC3 (105706783): nuclear factor of activated T-cells, cytoplasmic 3 [K17333]
NFATC4 (105727884): nuclear factor of activated T-cells, cytoplasmic 4 [K17334]
ROCK2 (105707777): Rho-associated protein kinase 2 [K17388; EC 2.7.11.39]
RSPO1 (105709414): R-spondin 1 [K19471]
INVS (105706898): inversin [K19626]
PRKCB (105725611): protein kinase C beta type isoform X1 [K19662; EC 2.7.11.13]
PRKCG (105732524): protein kinase C gamma type isoform X1 [K19663; EC 2.7.11.13]
NOTUM (105717465): O-palmitoleoyl-L-serine hydrolase [K19882; EC 3.1.1.98]
ANKRD6 (105711461): ankyrin repeat domain-containing protein 6 [K21435]
CCN4 (105723792): (RefSeq) CCN family member 4 [K22471]
RSPO2 (105710816): R-spondin 2 [K23097]
RSPO3 (105711400): R-spondin 3 [K23098]
RSPO4 (135276951): R-spondin 4 [K23099]
CBY1 (105721792): protein chibby 1 [K23402]
CTNND2 (105732991): catenin delta-2 [K23491]
SMAD3 (105716610): mothers against decapentaplegic homolog 3 [K23605]
FRZB (105728288): secreted frizzled-related protein 3 [K25481]
CCDC88C (105717803): protein Daple [K25811]
APCDD1 (105713240): protein APCDD1 [K25812]
APCDD1L (105727562): protein APCDD1 [K25812]
CCAR2 (105705349): cell cycle and apoptosis regulator protein 2 [K25816]
LZTS2 (105708162): leucine zipper putative tumor suppressor 2 [K26471]
MCC (105729390): colorectal mutant cancer protein [K26734]
